Organism: Halalkalibacter hemicellulosilyticusJCM 9152. Proteins placed by automatic annotation (unreviewed entries).

Sub-pathway: 4-methyl-5-(2-phosphoethyl)-thiazole from 5-(2-hydroxyethyl)-4-methylthiazole
Step 1 of 1: hydroxyethylthiazole kinase (EC 2.7.1.50). Genes: thiM (JCM9152_1839, W4QEG8)
  5-(2-hydroxyethyl)-4-methylthiazole + ATP = 4-methyl-5-(2-phosphooxyethyl)-thiazole + ADP + H(+) [RHEA:24212]

Sub-pathway: thiamine phosphate from 4-amino-2-methyl-5-diphosphomethylpyrimidine and 4-methyl-5-(2-phosphoethyl)-thiazole
Step 1 of 1: thiamine phosphate synthase (EC 2.5.1.3). Genes: thiE (JCM9152_2159, W4QGG2)
  2-[(2R,5Z)-2-carboxy-4-methylthiazol-5(2H)-ylidene]ethyl phosphate + 4-amino-2-methyl-5-(diphosphooxymethyl)pyrimidine + 2 H(+) = thiamine phosphate + CO2 + diphosphate [RHEA:47844]
  2-(2-carboxy-4-methylthiazol-5-yl)ethyl phosphate + 4-amino-2-methyl-5-(diphosphooxymethyl)pyrimidine + 2 H(+) = thiamine phosphate + CO2 + diphosphate [RHEA:47848]
  4-methyl-5-(2-phosphooxyethyl)-thiazole + 4-amino-2-methyl-5-(diphosphooxymethyl)pyrimidine + H(+) = thiamine phosphate + diphosphate [RHEA:22328]

Sub-pathway: thiamine diphosphate from thiamine phosphate
Step 1 of 1: thiamine-phosphate kinase (EC 2.7.4.16). Genes: thiL (JCM9152_4012, W4QKR0)
  thiamine phosphate + ATP = thiamine diphosphate + ADP [RHEA:15913]

Not placed at a step:
Member: glycine oxidase (EC 1.4.3.19). Genes: JCM9152_2162 (W4QF89)
  glycine + O2 + H2O = glyoxylate + H2O2 + NH4(+) [RHEA:11532]
Member: tRNA uracil 4-sulfurtransferase (EC 2.8.1.4). Genes: thiI (JCM9152_1481, W4QDG1)
  [ThiI sulfur-carrier protein]-S-sulfanyl-L-cysteine + a uridine in tRNA + 2 reduced [2Fe-2S]-[ferredoxin] + ATP + H(+) = [ThiI sulfur-carrier protein]-L-cysteine + a 4-thiouridine in tRNA + 2 oxidized [2Fe-2S]-[ferredoxin] + AMP + diphosphate [RHEA:24176]
  [ThiS sulfur-carrier protein]-C-terminal Gly-Gly-AMP + S-sulfanyl-L-cysteinyl-[cysteine desulfurase] + AH2 = [ThiS sulfur-carrier protein]-C-terminal-Gly-aminoethanethioate + L-cysteinyl-[cysteine desulfurase] + A + AMP + 2 H(+) [RHEA:43340]
Member: thiazole synthase (EC 2.8.1.10). Genes: thiG (JCM9152_2161, W4QF66)
  [ThiS sulfur-carrier protein]-C-terminal-Gly-aminoethanethioate + 2-iminoacetate + 1-deoxy-D-xylulose 5-phosphate = [ThiS sulfur-carrier protein]-C-terminal Gly-Gly + 2-[(2R,5Z)-2-carboxy-4-methylthiazol-5(2H)-ylidene]ethyl phosphate + 2 H2O + H(+) [RHEA:26297]
Member: aminopyrimidine aminohydrolase (EC 3.5.99.2). Genes: JCM9152_812 (W4QDN6), JCM9152_1974 (W4QFY8)
  4-amino-5-aminomethyl-2-methylpyrimidine + H2O = 4-amino-5-hydroxymethyl-2-methylpyrimidine + NH4(+) [RHEA:31799]
  thiamine + H2O = 5-(2-hydroxyethyl)-4-methylthiazole + 4-amino-5-hydroxymethyl-2-methylpyrimidine + H(+) [RHEA:17509]

Pathway: thiamine diphosphate biosynthesis (cofactor biosynthesis) in Halalkalibacter hemicellulosilyticusJCM 9152.
